MapMan bin: Protein biosynthesis > organelle machinery > mitochondrial ribosome > small ribosomal subunit proteome > component mtRPS16
Species: Durio zibethinus
Database: MapMan bin assignment (PLAZA 5.0)
Identifier: 17.7.1.2.14
Parent bin: Protein biosynthesis > organelle machinery > mitochondrial ribosome > small ribosomal subunit proteome

Genes assigned to this bin (3):
- Duzib150G0820
- Duzib168G1627
- Duzib187G0793
